A KEGG organism pathway
Organism: Xylanimonas cellulosilytica (Prokaryotes > Bacteria > Actinomycetota > Xylanimonas)
The steps and any description are KEGG's general ones. This genome's genes are matched to them by orthology.

Genes:
  Xcel_2266: ribonuclease, Rne/Rng family [K08300; EC 3.1.26.12]
  Xcel_2682: enolase [K01689; EC 4.2.1.11]
  Xcel_1217: guanosine pentaphosphate synthetase I/polyribonucleotide nucleotidyltransferase [K00962; EC 2.7.7.8]
  Xcel_1733: DEAD/DEAH box helicase domain protein [K05592; EC 5.6.2.7]
  Xcel_1305: ATP-dependent DNA helicase, RecQ family [K03654; EC 5.6.2.4]
  Xcel_2090: ATP-dependent DNA helicase RecQ [K03654; EC 5.6.2.4]
  Xcel_2462: transcription termination factor Rho [K03628]
  Xcel_1230: beta-lactamase domain protein [K12574; EC 3.1.-.-]
  Xcel_0201: chaperone protein DnaK [K04043]
  Xcel_2941: chaperonin GroEL [K04077; EC 5.6.1.7]
  Xcel_0302: Polyphosphate kinase [K00937; EC 2.7.4.1]
  Xcel_3362: polynucleotide adenylyltransferase/metal dependent phosphohydrolase [K00974; EC 2.7.7.72, 3.1.3.-, 3.1.4.-]

This pathway is RNA degradation - Xylanimonas cellulosilytica.
KEGG pathway xce03018
Class: Genetic Information Processing > Folding, sorting and degradation
